Organism: Lentzea guizhouensis DHS C013, genome GCF_001701025.1 (Actinomycetota); 11 of 12 orthologous groups of one pathway present.

- MetL1, Aspartate kinase (COG0527; EC 2.7.2.4): BBK82_RS13225 (WP_065915291.1, 421 aa), BBK82_RS37150 (WP_083268406.1, 423 aa)
- Asd, Aspartate-semialdehyde dehydrogenase (COG0136; EC 1.2.1.11): BBK82_RS13220 (WP_065915290.1, 354 aa)
- DapA, 4-hydroxy-tetrahydrodipicolinate synthase (COG0329; EC 4.3.3.7): BBK82_RS01515 (WP_065913365.1, 300 aa), BBK82_RS12070 (WP_065915094.1, 286 aa), BBK82_RS22705 (WP_065916803.1, 298 aa), BBK82_RS25280 (WP_065917237.1, 301 aa), BBK82_RS29150 (WP_065917852.1, 297 aa), BBK82_RS37795 (WP_065919224.1, 291 aa)
- DapB, 4-hydroxy-tetrahydrodipicolinate reductase (COG0289; EC 1.17.1.8): BBK82_RS22620 (WP_065916787.1, 245 aa)
- DapD, Tetrahydrodipicolinate N-succinyltransferase (COG2171; EC 2.3.1.117): BBK82_RS09640 (WP_065914692.1, 318 aa)
- AbgB, N-acetyldiaminopimelate deacetylase (COG1473; EC 3.5.1.47): BBK82_RS13390 (WP_065915318.1, 401 aa), BBK82_RS18800 (WP_065916168.1, 390 aa), BBK82_RS18805 (WP_065916169.1, 423 aa), BBK82_RS31980 (WP_065918321.1, 397 aa)
- DapF, Diaminopimelate epimerase (COG0253; EC 5.1.1.7): BBK82_RS01840 (WP_065913420.1, 279 aa)
- LysA, Diaminopimelate decarboxylase (COG0019; EC 4.1.1.20): BBK82_RS20545 (WP_065921218.1, 472 aa), BBK82_RS23670 (WP_065916958.1, 388 aa), BBK82_RS26285 (WP_065917403.1, 388 aa), BBK82_RS35030 (WP_065918796.1, 418 aa), BBK82_RS43305 (WP_065920098.1, 437 aa)
- ARO8, 2-aminoadipate aminotransferase (COG1167; EC 2.6.1.39): BBK82_RS06445 (WP_218920586.1, 359 aa), BBK82_RS06760 (WP_237048055.1, 454 aa), BBK82_RS09975 (WP_065914747.1, 446 aa), BBK82_RS12805 (WP_237048160.1, 445 aa), BBK82_RS14565 (WP_065915500.1, 438 aa), BBK82_RS16515 (WP_237048401.1, 466 aa), BBK82_RS24340 (WP_065917075.1, 378 aa), BBK82_RS37800 (WP_065919225.1, 436 aa)
- LysX, LysW-2-aminoadipate ligase (COG0189; EC 6.3.2.43): BBK82_RS10180 (WP_083267901.1, 367 aa), BBK82_RS27565 (WP_065917601.1, 281 aa)
- Lys2b, 2-aminoadipate reductase (COG3320; EC 1.2.1.31): BBK82_RS30700 (WP_065918103.1, 367 aa), BBK82_RS41585 (WP_218920501.1, 1067 aa), BBK82_RS44735 (WP_083268626.1, 1586 aa)
Not found in this genome: Saccharopine reductase (COG1748)

Pathway or system: Lysine biosynthesis.
